A KEGG organism pathway
Organism: Temnothorax americanus (Eukaryotes > Animals > Insects > Hymenoptera)
Genes are placed on KEGG's reference pathway by orthology. The organism may not use every step.
Only part of this genome's gene assignments is listed here.

## Interactions and regulation (reference wiring, genes placed by orthology)
- Key: -> activation, -| inhibition, => induced expression, =| repressed expression, --- binding, -+- dissociation, ..> indirect effect, -/- lost interaction, ... state change.
- Babo -> Smox
- ADP -> Lkb1
- Lkb1 -> Ampkalpha/Alc; Foxo (phosphorylation)
- Ampkalpha/Alc -> Foxo (phosphorylation)
- AMP -> Lkb1
- Med -> Smox
- Bsk -> Foxo (phosphorylation)
- Nmo -| Foxo (phosphorylation)
- Inr-2/143898736 [INSR] -> Chico
- Chico -> Pi3k92e/Pi3k21b
- Pi3k92e/Pi3k21b -> Phosphatidylinositol-3,4,5-trisphosphate
- Phosphatidylinositol-3,4,5-trisphosphate -> Pdk1
- Pdk1 -> Ikkbeta; Akt (phosphorylation)
- Akt -> Ikkbeta (phosphorylation)
- Akt -| Foxo (phosphorylation)
- Ikkbeta -| Foxo (phosphorylation)
- Ikkbeta -| Pten
- Pten -| Phosphatidylinositol-3,4,5-trisphosphate (dephosphorylation)
- Homer -> Pi3k92e/Pi3k21b (indirect effect)
- 143904879 [P38] -> Foxo (phosphorylation)
- 143895233 [CDK2] -| Foxo (phosphorylation)
- Art1 -> Foxo (methylation)
- Usp7 -| Foxo
- Foxo => Cycb3/143894554 [CCNB2]/143906698 [CCNB3]; Cycd; 143900934 [CDKN1B]; Polo/Sak/143906871 [PLK2]; 143893615 [GADD45]; Bnip3; Atg12; Atg8a; Cat; Sod2; Tefu; 143907559 [pckA]; 143895138 [FBXO25_32]
- Egfr -> Drk
- Drk -> Sos
- Sos -> Ras85d
- Ras85d -> Raf
- Raf -> Dsor1 (phosphorylation)
- Dsor1 -> Rl (phosphorylation)
- Rl -| Foxo (phosphorylation)

## Genes
- Pi3k92e (143901885): phosphatidylinositol-4,5-bisphosphate 3-kinase catalytic subunit alpha/beta/delta [K00922; EC 2.7.1.153]
- Pten (143903776): phosphatidylinositol-3,4,5-trisphosphate 3-phosphatase and dual-specificity protein phosphatase PTEN [K01110; EC 3.1.3.16, 3.1.3.48, 3.1.3.67]
- 143907559: phosphoenolpyruvate carboxykinase (GTP) [K01596; EC 4.1.1.32]
- 143895233: cyclin-dependent kinase 2 [K02206; EC 2.7.11.22]
- Pi3k21b (143897213): phosphoinositide-3-kinase regulatory subunit alpha/beta/delta [K02649]
- Sos (143903603): son of sevenless [K03099]
- Cat (143895567): catalase [K03781; EC 1.11.1.6]
- Skp2 (143902006): F-box and leucine-rich repeat protein 1 (S-phase kinase-associated protein 2) [K03875]
- Egfr (143895499): epidermal growth factor receptor [K04361; EC 2.7.10.1]
- Drk (143893319): growth factor receptor-bound protein 2 [K04364]
- Raf (143900623): B-Raf proto-oncogene serine/threonine-protein kinase [K04365; EC 2.7.11.1]
- Dsor1 (143906160): mitogen-activated protein kinase kinase 1 [K04368; EC 2.7.12.2]
- Rl (143900608): mitogen-activated protein kinase 1/3 [K04371; EC 2.7.11.24]
- 143893615: growth arrest and DNA-damage-inducible protein [K04402]
- Bsk (143903779): mitogen-activated protein kinase 8/9/10 (c-Jun N-terminal kinase) [K04440; EC 2.7.11.24]
- 143904879: p38 MAP kinase [K04441; EC 2.7.11.24]
- Akt (143894293): RAC serine/threonine-protein kinase [K04456; EC 2.7.11.1]
- Nmo (143903550): nemo like kinase [K04468; EC 2.7.11.24]
- 143899009: E1A/CREB-binding protein [K04498; EC 2.3.1.48]
- Med (143904122): mothers against decapentaplegic homolog 4 [K04501]
- 143898736: insulin receptor [K04527; EC 2.7.10.1]
- Inr-2 (143901355): insulin receptor [K04527; EC 2.7.10.1]
- Sod2 (143900378): superoxide dismutase, Fe-Mn family [K04564; EC 1.15.1.1]
- Babo (143895537): TGF-beta receptor type-1 [K04674; EC 2.7.11.30]
- Tefu (143897686): serine-protein kinase ATM [K04728; EC 2.7.11.1]
- Pdk1 (143908889): 3-phosphoinositide dependent protein kinase-1 [K06276; EC 2.7.11.1]
- 143900934: cyclin-dependent kinase inhibitor 1B [K06624]
- Polo (143897927): polo-like kinase 1 [K06631; EC 2.7.11.21]
- Ampkalpha (143900153): 5'-AMP-activated protein kinase, catalytic alpha subunit [K07198; EC 2.7.11.31]
- Alc (143903753): 5'-AMP-activated protein kinase, regulatory beta subunit [K07199]
- Ikkbeta (143906856): inhibitor of nuclear factor kappa-B kinase subunit beta [K07209; EC 2.7.11.10]
- Lkb1 (143903586): serine/threonine-protein kinase 11 [K07298; EC 2.7.11.1]
- Ras85d (143906297): GTPase KRas [K07827]
- Atg12 (143896008): ubiquitin-like protein ATG12 [K08336]
- Atg8a (143906681): GABA(A) receptor-associated protein [K08341]
- 143906871: polo-like kinase 2 [K08861; EC 2.7.11.21]
- Sak (143901252): polo-like kinase 4 [K08863; EC 2.7.11.21]
- 143900215: forkhead box protein G [K09385]
- Foxo (143903723): forkhead box protein O3 [K09408]
- Cycd (143905245): G1/S-specific cyclin-D2 [K10151]
- 143895138: F-box protein 25/32 [K10305]
- Art1 (143898583): type I protein arginine methyltransferase [K11434; EC 2.1.1.319]
- Usp7 (143898114): ubiquitin carboxyl-terminal hydrolase 7 [K11838; EC 3.4.19.12]
- Homer (143899506): homer [K15010]
- Bnip3 (143899855): BCL2/adenovirus E1B 19 kDa protein-interacting protein 3 [K15464]
- Chico (143900203): insulin receptor substrate 1 [K16172]
- 143894554: G2/mitotic-specific cyclin-B2 [K21770]
- Cycb3 (143897730): G2/mitotic-specific cyclin-B3 [K21771]
- 143906698: G2/mitotic-specific cyclin-B3 [K21771]
- Smox (143894446): mothers against decapentaplegic homolog 3 [K23605]

This pathway is FoxO signaling pathway - Temnothorax americanus.
KEGG pathway tame04068
Class: Environmental Information Processing > Signal transduction
